Pathway: Phenylalanine, tyrosine and tryptophan biosynthesis - Pendulispora albinea
KEGG pathway palj00400
Organism: Pendulispora albinea (Prokaryotes > Bacteria > Myxococcota > Pendulispora)
The steps and any description are KEGG's general ones. This genome's genes are matched to them by orthology.
Only part of this genome's gene assignments is listed here.
Class: Metabolism > Amino acid metabolism

[Shikimate pathway, phosphoenolpyruvate + erythrose-4P => chorismate (module M00022, partly present)]
Step 1: Phosphoenolpyruvate + D-Erythrose 4-phosphate => 2-Dehydro-3-deoxy-D-arabino-heptonate 7-phosphate. Reaction R01826.
Step 2: 2-Dehydro-3-deoxy-D-arabino-heptonate 7-phosphate => 3-Dehydroquinate. 2-Dehydro-3-deoxy-D-arabino-heptonate 7-phosphate <=> 3-Dehydroquinate + Orthophosphate (R03083, EC 4.2.3.4). Catalysed by shikimate kinase / 3-dehydroquinate synthase: aroB (LZC94_43365).
Step 3: 3-Dehydroquinate <=> 3-Dehydroshikimate. Reaction R03084.
Step 4: 3-Dehydroshikimate <=> Shikimate. Reaction R02413.
Step 5: Shikimate => Shikimate 3-phosphate. ATP + Shikimate <=> ADP + Shikimate 3-phosphate (R02412, EC 2.7.1.71). Catalysed by shikimate kinase / 3-dehydroquinate synthase: aroB.
Step 6: Shikimate 3-phosphate <=> 5-O-(1-Carboxyvinyl)-3-phosphoshikimate. Phosphoenolpyruvate + Shikimate 3-phosphate <=> Orthophosphate + 5-O-(1-Carboxyvinyl)-3-phosphoshikimate (R03460, EC 2.5.1.19). Catalysed by 3-phosphoshikimate 1-carboxyvinyltransferase: aroA (LZC94_17670).
Step 7: 5-O-(1-Carboxyvinyl)-3-phosphoshikimate => Chorismate. 5-O-(1-Carboxyvinyl)-3-phosphoshikimate <=> Chorismate + Orthophosphate (R01714, EC 4.2.3.5). Catalysed by chorismate synthase: aroC (LZC94_10810).

[Further reactions]
Indoleglycerol phosphate <=> L-Tryptophan. L-Serine + Indoleglycerol phosphate <=> L-Tryptophan + D-Glyceraldehyde 3-phosphate + H2O (R02722, EC 4.2.1.20). Catalysed by tryptophan synthase alpha chain: trpA (LZC94_23895).
Chorismate <=> Prephenate (R01715, EC 5.4.99.5). Catalysed by chorismate mutase / prephenate dehydratase: pheA (LZC94_16700).
Prephenate => Phenylpyruvate. Prephenate <=> Phenylpyruvate + H2O + CO2 (R01373, EC 4.2.1.51). Catalysed by chorismate mutase / prephenate dehydratase: pheA.
L-Arogenate => L-Phenylalanine. L-Arogenate <=> L-Phenylalanine + H2O + CO2 (R00691, EC 4.2.1.51). Catalysed by chorismate mutase / prephenate dehydratase: pheA.
Indoleglycerol phosphate <=> Indole. Indoleglycerol phosphate <=> Indole + D-Glyceraldehyde 3-phosphate (R02340, EC 4.2.1.20). Catalysed by tryptophan synthase alpha chain: trpA.
Indole => L-Tryptophan. L-Serine + Indole <=> L-Tryptophan + H2O (R00674, EC 4.2.1.20). Catalysed by tryptophan synthase alpha chain: trpA.
L-Phenylalanine => L-Tyrosine. Tetrahydrobiopterin + L-Phenylalanine + Oxygen <=> Dihydrobiopterin + L-Tyrosine + H2O (R01795, EC 1.14.16.1). Catalysed by phenylalanine-4-hydroxylase: phhA (LZC94_23035).

[Modules complete in this genome]
Tryptophan biosynthesis, chorismate => tryptophan (M00023)
